A KEGG organism pathway
Organism: Vibrio sinaloensis (Prokaryotes > Bacteria > other Gammaproteobacteria > Vibrio)
Projected from a reference pathway through KEGG orthologs, so not all of it need apply to this organism.

## Reaction sequence 1
Step 1: 5-Phospho-alpha-D-ribose 1-diphosphate + L-Glutamine => 5-Phosphoribosylamine. 5-Phosphoribosylamine + Diphosphate + L-Glutamate <=> L-Glutamine + 5-Phospho-alpha-D-ribose 1-diphosphate + H2O (R01072, EC 2.4.2.14). Catalysed by amidophosphoribosyltransferase: purF (MTO69_09290).
Step 2: 5-Phosphoribosylamine => 5'-Phosphoribosylglycinamide. ATP + 5-Phosphoribosylamine + Glycine <=> ADP + Orthophosphate + 5'-Phosphoribosylglycinamide (R04144, EC 6.3.4.13). Catalysed by phosphoribosylamine---glycine ligase: purD (MTO69_00895).
Step 3: 5'-Phosphoribosylglycinamide => 5'-Phosphoribosyl-N-formylglycinamide. 10-Formyltetrahydrofolate + 5'-Phosphoribosylglycinamide <=> Tetrahydrofolate + 5'-Phosphoribosyl-N-formylglycinamide (R04325, EC 2.1.2.2). Catalysed by phosphoribosylglycinamide formyltransferase 1: purN (MTO69_09870). Alternatively: Formate + ATP + 5'-Phosphoribosylglycinamide <=> ADP + Orthophosphate + 5'-Phosphoribosyl-N-formylglycinamide (R06974, EC 6.3.1.21). Catalysed by phosphoribosylglycinamide formyltransferase 2: purT (MTO69_07445).
Step 4: 5'-Phosphoribosyl-N-formylglycinamide => 2-(Formamido)-N1-(5'-phosphoribosyl)acetamidine. ATP + 5'-Phosphoribosyl-N-formylglycinamide + L-Glutamine + H2O <=> ADP + Orthophosphate + 2-(Formamido)-N1-(5'-phosphoribosyl)acetamidine + L-Glutamate (R04463, EC 6.3.5.3). Catalysed by phosphoribosylformylglycinamidine synthase: purL (MTO69_09895).
Step 5: 2-(Formamido)-N1-(5'-phosphoribosyl)acetamidine => Aminoimidazole ribotide. ATP + 2-(Formamido)-N1-(5'-phosphoribosyl)acetamidine <=> ADP + Orthophosphate + Aminoimidazole ribotide (R04208, EC 6.3.3.1). Catalysed by phosphoribosylformylglycinamidine cyclo-ligase: purM (MTO69_09865).
Step 6: Aminoimidazole ribotide => 5-Carboxyamino-1-(5-phospho-D-ribosyl)imidazole. ATP + Aminoimidazole ribotide + HCO3- <=> ADP + Orthophosphate + 5-Carboxyamino-1-(5-phospho-D-ribosyl)imidazole (R07404, EC 6.3.4.18). Catalysed by 5-(carboxyamino)imidazole ribonucleotide synthase: MTO69_00200.
Step 7: 5-Carboxyamino-1-(5-phospho-D-ribosyl)imidazole <=> 1-(5-Phospho-D-ribosyl)-5-amino-4-imidazolecarboxylate (R07405, EC 5.4.99.18). Catalysed by 5-(carboxyamino)imidazole ribonucleotide mutase: purE (MTO69_00205).
Step 8: 1-(5-Phospho-D-ribosyl)-5-amino-4-imidazolecarboxylate <=> 1-(5'-Phosphoribosyl)-5-amino-4-(N-succinocarboxamide)-imidazole. ATP + 1-(5-Phospho-D-ribosyl)-5-amino-4-imidazolecarboxylate + L-Aspartate <=> ADP + Orthophosphate + 1-(5'-Phosphoribosyl)-5-amino-4-(N-succinocarboxamide)-imidazole (R04591, EC 6.3.2.6). Catalysed by phosphoribosylaminoimidazole-succinocarboxamide synthase: MTO69_06095.
Step 9: 1-(5'-Phosphoribosyl)-5-amino-4-(N-succinocarboxamide)-imidazole <=> 1-(5'-Phosphoribosyl)-5-amino-4-imidazolecarboxamide. 1-(5'-Phosphoribosyl)-5-amino-4-(N-succinocarboxamide)-imidazole <=> Fumarate + 1-(5'-Phosphoribosyl)-5-amino-4-imidazolecarboxamide (R04559, EC 4.3.2.2). Catalysed by adenylosuccinate lyase: purB (MTO69_08220).
Step 10: 1-(5'-Phosphoribosyl)-5-amino-4-imidazolecarboxamide => 1-(5'-Phosphoribosyl)-5-formamido-4-imidazolecarboxamide. 10-Formyltetrahydrofolate + 1-(5'-Phosphoribosyl)-5-amino-4-imidazolecarboxamide <=> Tetrahydrofolate + 1-(5'-Phosphoribosyl)-5-formamido-4-imidazolecarboxamide (R04560, EC 2.1.2.3). Catalysed by phosphoribosylaminoimidazolecarboxamide formyltransferase / IMP cyclohydrolase: purH (MTO69_00900).
Step 11: 1-(5'-Phosphoribosyl)-5-formamido-4-imidazolecarboxamide <=> IMP. IMP + H2O <=> 1-(5'-Phosphoribosyl)-5-formamido-4-imidazolecarboxamide (R01127, EC 3.5.4.10). Catalysed by phosphoribosylaminoimidazolecarboxamide formyltransferase / IMP cyclohydrolase: purH.

## Reaction sequence 2 (genes listed for only part of it)
Step 1: AMP => IMP. Reaction R00181. No gene is listed for this step.
Step 2: IMP => Inosine. IMP + H2O <=> Inosine + Orthophosphate (R01126, EC 3.1.3.5). Catalysed by 5'-nucleotidase: MTO69_14030; 5'/3'-nucleotidase: surE (MTO69_11535); 5'-nucleotidase / UDP-sugar diphosphatase: ushA (MTO69_03920).
Step 3: From the substrate of step 1: AMP => Adenosine. AMP + H2O <=> Adenosine + Orthophosphate (R00183, EC 3.1.3.5). Catalysed by 5'-nucleotidase: MTO69_14030; 5'/3'-nucleotidase: surE; 5'-nucleotidase / UDP-sugar diphosphatase: ushA.
Step 4: Adenosine => Inosine. Adenosine + H2O <=> Inosine + Ammonia (R01560, EC 3.5.4.4). Catalysed by adenosine deaminase: add (MTO69_00275); purine-nucleoside/S-methyl-5'-thioadenosine phosphorylase / adenosine deaminase: pgeF (MTO69_10875).
Step 5: Inosine <=> Hypoxanthine. Inosine + Orthophosphate <=> Hypoxanthine + alpha-D-Ribose 1-phosphate (R01863, EC 2.4.2.1). Catalysed by purine-nucleoside phosphorylase: deoD (MTO69_02850), deoD (MTO69_15730); purine-nucleoside/S-methyl-5'-thioadenosine phosphorylase / adenosine deaminase: pgeF; purine/pyrimidine-nucleoside phosphorylase: MTO69_17575.
Step 6: Hypoxanthine => Xanthine. Hypoxanthine + NAD+ + H2O <=> Xanthine + NADH + H+ (R01768, EC 1.17.1.4). Catalysed by xanthine dehydrogenase small subunit: xdhA (MTO69_16385); xanthine dehydrogenase large subunit: xdhB (MTO69_16390).
Step 7: Xanthine => Urate. Xanthine + NAD+ + H2O <=> Urate + NADH + H+ (R02103, EC 1.17.1.4). Catalysed by xanthine dehydrogenase small subunit: xdhA; xanthine dehydrogenase large subunit: xdhB.

## Reaction sequence 3
Step 1: IMP => Xanthosine 5'-phosphate. IMP + NAD+ + H2O <=> Xanthosine 5'-phosphate + NADH + H+ (R01130, EC 1.1.1.205). Catalysed by IMP dehydrogenase: guaB (MTO69_10200).
Step 2: Xanthosine 5'-phosphate => GMP. ATP + Xanthosine 5'-phosphate + Ammonia <=> AMP + Diphosphate + GMP (R01230, EC 6.3.5.2). Catalysed by GMP synthase (glutamine-hydrolysing): guaA (MTO69_10195). Alternatively: ATP + Xanthosine 5'-phosphate + L-Glutamine + H2O <=> AMP + Diphosphate + GMP + L-Glutamate (R01231, EC 6.3.5.2). Catalysed by GMP synthase (glutamine-hydrolysing): guaA.
Step 3: GMP <=> GDP. ATP + GMP <=> ADP + GDP (R00332, EC 2.7.4.8). Catalysed by guanylate kinase: gmk (MTO69_00485).
Step 4: GDP <=> GTP. ATP + GDP <=> ADP + GTP (R00330, EC 2.7.4.6). Catalysed by nucleoside-diphosphate kinase: ndk (MTO69_10775).

## Reaction sequence 4
Step 1: IMP => N6-(1,2-Dicarboxyethyl)-AMP. GTP + IMP + L-Aspartate <=> GDP + Orthophosphate + N6-(1,2-Dicarboxyethyl)-AMP (R01135, EC 6.3.4.4). Catalysed by adenylosuccinate synthase: MTO69_12360.
Step 2: N6-(1,2-Dicarboxyethyl)-AMP => AMP. N6-(1,2-Dicarboxyethyl)-AMP <=> Fumarate + AMP (R01083, EC 4.3.2.2). Catalysed by adenylosuccinate lyase: purB.
Step 3: AMP <=> ADP. ATP + AMP <=> 2 ADP (R00127, EC 2.7.4.3). Catalysed by adenylate kinase: adk (MTO69_03605), MTO69_18520.
Step 4: ADP <=> ATP. ATP + NDP <=> ADP + Nucleoside triphosphate (R00331, EC 2.7.4.6). Catalysed by nucleoside-diphosphate kinase: ndk.

## Reaction sequence 5
Step 1: ADP => dADP. dADP + Thioredoxin disulfide + H2O <=> Thioredoxin + ADP (R02017, EC 1.17.4.1). Catalysed by ribonucleoside-diphosphate reductase alpha chain: nrdA (MTO69_06020); ribonucleoside-diphosphate reductase beta chain: nrdB (MTO69_06015).
Step 2: dADP <=> dATP. ATP + dADP <=> ADP + dATP (R01137, EC 2.7.4.6). Catalysed by nucleoside-diphosphate kinase: ndk.
Step 3: New starting compound: GDP => dGDP. dGDP + Thioredoxin disulfide + H2O <=> GDP + Thioredoxin (R02019, EC 1.17.4.1). Catalysed by ribonucleoside-diphosphate reductase alpha chain: nrdA; ribonucleoside-diphosphate reductase beta chain: nrdB.
Step 4: dGDP <=> dGTP. ATP + dGDP <=> ADP + dGTP (R01857, EC 2.7.4.6). Catalysed by nucleoside-diphosphate kinase: ndk.
Step 5: New starting compound: CDP => dCDP. dCDP + Thioredoxin disulfide + H2O <=> Thioredoxin + CDP (R02024, EC 1.17.4.1). Catalysed by ribonucleoside-diphosphate reductase alpha chain: nrdA; ribonucleoside-diphosphate reductase beta chain: nrdB.
Step 6: dCDP => dCTP. ATP + dCDP <=> ADP + dCTP (R02326, EC 2.7.4.6). Catalysed by nucleoside-diphosphate kinase: ndk.
Step 7: New starting compound: UDP => dUDP. dUDP + Thioredoxin disulfide + H2O <=> Thioredoxin + UDP (R02018, EC 1.17.4.1). Catalysed by ribonucleoside-diphosphate reductase alpha chain: nrdA; ribonucleoside-diphosphate reductase beta chain: nrdB.
Step 8: dUDP => dUTP. ATP + dUDP <=> ADP + dUTP (R02331, EC 2.7.4.6). Catalysed by nucleoside-diphosphate kinase: ndk.

## Reaction sequence 6
Step 1: GMP => Guanosine. GMP + H2O <=> Guanosine + Orthophosphate (R01227, EC 3.1.3.5). Catalysed by 5'-nucleotidase: MTO69_14030; 5'/3'-nucleotidase: surE; 5'-nucleotidase / UDP-sugar diphosphatase: ushA.
Step 2: Guanosine <=> Guanine. Guanosine + Orthophosphate <=> Guanine + alpha-D-Ribose 1-phosphate (R02147, EC 2.4.2.1). Catalysed by purine-nucleoside phosphorylase: deoD; purine-nucleoside/S-methyl-5'-thioadenosine phosphorylase / adenosine deaminase: pgeF; purine/pyrimidine-nucleoside phosphorylase: MTO69_17575.
Step 3: Guanine => Xanthine. Guanine + H2O <=> Xanthine + Ammonia (R01676, EC 3.5.4.3). Catalysed by guanine deaminase: guaD (MTO69_16410).
Step 4: Xanthine => Urate. Reaction R02103 (xdhA, xdhB), as in step 7 of reaction sequence 2.

## Further reactions
* 5-Hydroxyisourate => 5-Hydroxy-2-oxo-4-ureido-2,5-dihydro-1H-imidazole-5-carboxylate. 5-Hydroxyisourate + H2O <=> 5-Hydroxy-2-oxo-4-ureido-2,5-dihydro-1H-imidazole-5-carboxylate (R06601, EC 3.5.2.17). Catalysed by 5-hydroxyisourate hydrolase: uraH (MTO69_16405).
* 5-Hydroxy-2-oxo-4-ureido-2,5-dihydro-1H-imidazole-5-carboxylate => (S)-Allantoin. 5-Hydroxy-2-oxo-4-ureido-2,5-dihydro-1H-imidazole-5-carboxylate <=> (S)-Allantoin + CO2 (R06604, EC 4.1.1.97). Catalysed by 2-oxo-4-hydroxy-4-carboxy-5-ureidoimidazoline decarboxylase: MTO69_16400.
* D-Ribose 5-phosphate => 5-Phospho-alpha-D-ribose 1-diphosphate. ATP + D-Ribose 5-phosphate <=> AMP + 5-Phospho-alpha-D-ribose 1-diphosphate (R01049, EC 2.7.6.1). Catalysed by ribose-phosphate pyrophosphokinase: MTO69_03875.
* 1-(5'-Phosphoribosyl)-5-amino-4-imidazolecarboxamide <=> 5-Amino-4-imidazolecarboxyamide. 1-(5'-Phosphoribosyl)-5-amino-4-imidazolecarboxamide + Diphosphate <=> 5-Amino-4-imidazolecarboxyamide + 5-Phospho-alpha-D-ribose 1-diphosphate (R04378, EC 2.4.2.7). Catalysed by adenine phosphoribosyltransferase: apt (MTO69_09065).
* AMP => Adenine. AMP + H2O <=> Adenine + D-Ribose 5-phosphate (R00182, EC 3.2.2.4). Catalysed by pyrimidine/purine-5'-nucleotide nucleosidase: ppnN (MTO69_09615).
* Adenine => Hypoxanthine. Adenine + H2O <=> Hypoxanthine + Ammonia (R01244, EC 3.5.4.2). Catalysed by adenine deaminase: MTO69_04755.
* Hypoxanthine => IMP. IMP + Diphosphate <=> Hypoxanthine + 5-Phospho-alpha-D-ribose 1-diphosphate (R01132, EC 2.4.2.8). Catalysed by hypoxanthine phosphoribosyltransferase: hpt (MTO69_11385).
* Adenine <=> Deoxyadenosine. Deoxyadenosine + Orthophosphate <=> Adenine + 2-Deoxy-D-ribose 1-phosphate (R02557, EC 2.4.2.1). Catalysed by purine-nucleoside phosphorylase: deoD.
* dAMP <=> dADP. ATP + dAMP <=> ADP + dADP (R01547, EC 2.7.4.3). Catalysed by adenylate kinase: adk, MTO69_18520.
* dAMP <=> Deoxyadenosine. dAMP + H2O <=> Deoxyadenosine + Orthophosphate (R02088, EC 3.1.3.5, 3.1.3.89). Catalysed by 5'-nucleotidase: MTO69_14030; 5'/3'-nucleotidase: surE; 5'-deoxynucleotidase: yfbR (MTO69_04770); 5'-nucleotidase / UDP-sugar diphosphatase: ushA.
* Deoxyadenosine => Deoxyinosine. Deoxyadenosine + H2O <=> Deoxyinosine + Ammonia (R02556, EC 3.5.4.4). Catalysed by adenosine deaminase: add.
* Deoxyinosine <=> Hypoxanthine. Deoxyinosine + Orthophosphate <=> Hypoxanthine + 2-Deoxy-D-ribose 1-phosphate (R02748, EC 2.4.2.1). Catalysed by purine-nucleoside phosphorylase: deoD.
* AMP <=> Adenine. AMP + Diphosphate <=> Adenine + 5-Phospho-alpha-D-ribose 1-diphosphate (R00190, EC 2.4.2.7). Catalysed by adenine phosphoribosyltransferase: apt.
* Inosine <=> IMP. ATP + Inosine <=> ADP + IMP (R01131, EC 2.7.1.73). Catalysed by inosine kinase: MTO69_08200, MTO69_14310.
* Adenosine <=> Adenine. Adenosine + Orthophosphate <=> Adenine + alpha-D-Ribose 1-phosphate (R01561, EC 2.4.2.1). Catalysed by purine-nucleoside phosphorylase: deoD; purine-nucleoside/S-methyl-5'-thioadenosine phosphorylase / adenosine deaminase: pgeF; purine/pyrimidine-nucleoside phosphorylase: MTO69_17575.
* Xanthine => Xanthosine 5'-phosphate. Xanthosine 5'-phosphate + Diphosphate <=> Xanthine + 5-Phospho-alpha-D-ribose 1-diphosphate (R02142, EC 2.4.2.22, 2.4.2.8). Catalysed by hypoxanthine phosphoribosyltransferase: hpt; xanthine phosphoribosyltransferase: tet(34) (MTO69_03035).
* Xanthosine 5'-phosphate => Xanthosine. Xanthosine 5'-phosphate + H2O <=> Xanthosine + Orthophosphate (R02719, EC 3.1.3.5). Catalysed by 5'-nucleotidase: MTO69_14030; 5'/3'-nucleotidase: surE; 5'-nucleotidase / UDP-sugar diphosphatase: ushA.
* Xanthosine <=> Xanthine. Xanthosine + Orthophosphate <=> Xanthine + alpha-D-Ribose 1-phosphate (R02297, EC 2.4.2.1). Catalysed by purine-nucleoside phosphorylase: deoD; purine/pyrimidine-nucleoside phosphorylase: MTO69_17575.
* Allantoate => (S)-Ureidoglycine. Allantoate + H2O <=> (S)-Ureidoglycine + Ammonia + CO2 (R02423, EC 3.5.3.9). Catalysed by allantoate deiminase: MTO69_16330.
* Urea => HCO3- + Ammonia. Urea + 2 H2O <=> HCO3- + 2 Ammonia (R13420, EC 3.5.1.5). Catalysed by urease subunit beta: MTO69_05855.
* Carbamoyl phosphate => HCO3- + Ammonia. ATP + Ammonia + HCO3- <=> ADP + Carbamoyl phosphate + H2O (R00150, EC 2.7.2.2). Catalysed by carbamate kinase: arcC (MTO69_12475).
* (S)-Ureidoglycine => Glycine + Oxalureate. (S)-Ureidoglycine + Glyoxylate <=> Glycine + Oxalureate (R10908, EC 2.6.1.112). Catalysed by (S)-ureidoglycine---glyoxylate transaminase: MTO69_16335.
* P1,P4-Bis(5'-adenosyl)tetraphosphate => ADP. P1,P4-Bis(5'-adenosyl)tetraphosphate + H2O <=> 2 ADP (R00125, EC 3.6.1.41). Catalysed by bis(5'-nucleosyl)-tetraphosphatase (symmetrical): apaH (MTO69_11650).
* ATP => AMP. ATP + H2O <=> AMP + Diphosphate (R00087, EC 3.6.1.9). Catalysed by nucleoside triphosphate diphosphatase: mazG (MTO69_02290).
* ATP => 3',5'-Cyclic AMP. ATP <=> 3',5'-Cyclic AMP + Diphosphate (R00089, EC 4.6.1.1). Catalysed by adenylate cyclase, class 1: MTO69_12950.
* 3',5'-Cyclic AMP => AMP. 3',5'-Cyclic AMP + H2O <=> AMP (R00191, EC 3.1.4.53). Catalysed by 3',5'-cyclic-AMP phosphodiesterase: cpdA (MTO69_02565).
* ATP => dATP. ATP + Formate <=> dATP + CO2 + H2O (R11634, EC 1.1.98.6). Catalysed by ribonucleoside-triphosphate reductase (formate): nrdD (MTO69_13755).
* GMP => IMP. IMP + Ammonia + NADP+ <=> GMP + NADPH + H+ (R01134, EC 1.7.1.7). Catalysed by GMP reductase: MTO69_18500.
* GMP <=> Guanosine. ATP + Guanosine <=> ADP + GMP (R01228, EC 2.7.1.73). Catalysed by inosine kinase: MTO69_08200, MTO69_14310.
* Guanine => GMP. GMP + Diphosphate <=> Guanine + 5-Phospho-alpha-D-ribose 1-diphosphate (R01229, EC 2.4.2.22, 2.4.2.8). Catalysed by hypoxanthine phosphoribosyltransferase: hpt; xanthine phosphoribosyltransferase: tet(34).
* dGTP => dGMP. dGTP + H2O <=> dGMP + Diphosphate (R01855, EC 3.6.1.-). Catalysed by XTP/dITP diphosphohydrolase: MTO69_11850.
* dGMP <=> Deoxyguanosine. dGMP + H2O <=> Deoxyguanosine + Orthophosphate (R01968, EC 3.1.3.5, 3.1.3.89). Catalysed by 5'-nucleotidase: MTO69_14030; 5'/3'-nucleotidase: surE; 5'-deoxynucleotidase: yfbR; 5'-nucleotidase / UDP-sugar diphosphatase: ushA.
* dGMP <=> dGDP. ATP + dGMP <=> ADP + dGDP (R02090, EC 2.7.4.8). Catalysed by guanylate kinase: gmk.
* N6-Succino-2-amino-2'-deoxyadenylate => dZMP. N6-Succino-2-amino-2'-deoxyadenylate <=> dZMP + Fumarate (R12851, EC 4.3.2.2). Catalysed by adenylosuccinate lyase: purB.
* dZMP => dZDP. dZMP + ATP <=> dZDP + ADP (R12852, EC 2.7.4.8). Catalysed by guanylate kinase: gmk.
* dZDP => dZTP. dZDP + ATP <=> dZTP + ADP (R12853, EC 2.7.4.6). Catalysed by nucleoside-diphosphate kinase: ndk.
* Deoxyguanosine <=> Guanine. Deoxyguanosine + Orthophosphate <=> Guanine + 2-Deoxy-D-ribose 1-phosphate (R01969, EC 2.4.2.1). Catalysed by purine-nucleoside phosphorylase: deoD.
* dGTP => Deoxyguanosine. dGTP + H2O <=> Deoxyguanosine + Triphosphate (R01856, EC 3.1.5.1). Catalysed by dGTPase: MTO69_04765.
* GTP => GMP. GTP + H2O <=> GMP + Diphosphate (R00426, EC 3.6.1.9). Catalysed by nucleoside triphosphate diphosphatase: mazG.
* GTP => Guanosine 3'-diphosphate 5'-triphosphate. ATP + GTP <=> AMP + Guanosine 3'-diphosphate 5'-triphosphate (R00429, EC 2.7.6.5). Catalysed by GTP pyrophosphokinase: relA (MTO69_02285); GTP diphosphokinase / guanosine-3',5'-bis(diphosphate) 3'-diphosphatase: spoT (MTO69_00475).
* Guanosine 3'-diphosphate 5'-triphosphate <=> Guanosine 3',5'-bis(diphosphate). Guanosine 3'-diphosphate 5'-triphosphate + H2O <=> Guanosine 3',5'-bis(diphosphate) + Orthophosphate (R03409, EC 3.6.1.11, 3.6.1.40). Catalysed by exopolyphosphatase / guanosine-5'-triphosphate,3'-diphosphate pyrophosphatase: ppx (MTO69_10415), gppA (MTO69_13070).
* Guanosine 3',5'-bis(diphosphate) <=> GDP. Guanosine 3',5'-bis(diphosphate) + H2O <=> GDP + Diphosphate (R00336, EC 3.1.7.2). Catalysed by GTP diphosphokinase / guanosine-3',5'-bis(diphosphate) 3'-diphosphatase: spoT.
* GTP => 3',5'-Cyclic GMP. GTP <=> 3',5'-Cyclic GMP + Diphosphate (R00434, EC 4.6.1.1). Catalysed by adenylate cyclase, class 1: MTO69_12950.
* GTP => dGTP. GTP + Formate <=> dGTP + CO2 + H2O (R11633, EC 1.1.98.6). Catalysed by ribonucleoside-triphosphate reductase (formate): nrdD.
* ITP => IDP. ITP + H2O <=> IDP + Orthophosphate (R00719, EC 3.6.1.73). Catalysed by inosine/xanthosine triphosphatase: yjjX (MTO69_10915).
* IDP <=> ITP. ATP + IDP <=> ADP + ITP (R00722, EC 2.7.4.6). Catalysed by nucleoside-diphosphate kinase: ndk.
* ITP => IMP. ITP + H2O <=> IMP + Diphosphate (R00720, EC 3.6.1.66). Catalysed by XTP/dITP diphosphohydrolase: MTO69_11850; nucleoside triphosphate diphosphatase: mazG.
* ADP-ribose => D-Ribose 5-phosphate. ADP-ribose + H2O <=> AMP + D-Ribose 5-phosphate (R01054, EC 3.6.1.13, 3.6.1.-). Catalysed by ADP-ribose diphosphatase: nudF (MTO69_02555), MTO69_15025; ADP compounds hydrolase: nudE (MTO69_00455).
* alpha-D-Ribose 1-phosphate <=> D-Ribose 5-phosphate (R01057, EC 5.4.2.2, 5.4.2.7). Catalysed by phosphoglucomutase: pgm (MTO69_09760); phosphopentomutase: MTO69_02845.
* XTP => Xanthosine 5'-phosphate. XTP + H2O <=> Xanthosine 5'-phosphate + Diphosphate (R02720, EC 3.6.1.66). Catalysed by XTP/dITP diphosphohydrolase: MTO69_11850.
* dIDP <=> dITP. ATP + dIDP <=> ADP + dITP (R03530, EC 2.7.4.6). Catalysed by nucleoside-diphosphate kinase: ndk.
* dITP => 2'-Deoxyinosine 5'-phosphate. dITP + H2O <=> 2'-Deoxyinosine 5'-phosphate + Diphosphate (R03531, EC 3.6.1.66). Catalysed by XTP/dITP diphosphohydrolase: MTO69_11850.
* 2',3'-Cyclic AMP => 3'-AMP. 2',3'-Cyclic AMP + H2O <=> 3'-AMP (R03537, EC 3.1.4.16). Catalysed by 2',3'-cyclic-nucleotide 2'-phosphodiesterase / 3'-nucleotidase: cpdB (MTO69_12170).
* 3'-AMP => Adenosine. 3'-AMP + H2O <=> Adenosine + Orthophosphate (R01562, EC 3.1.3.6). Catalysed by 2',3'-cyclic-nucleotide 2'-phosphodiesterase / 3'-nucleotidase: cpdB; 5'/3'-nucleotidase: surE.
* 2',3'-Cyclic GMP => Guanosine 3'-phosphate. 2',3'-Cyclic GMP + H2O <=> Guanosine 3'-phosphate (R05135, EC 3.1.4.16). Catalysed by 2',3'-cyclic-nucleotide 2'-phosphodiesterase / 3'-nucleotidase: cpdB.
* Guanosine 3'-phosphate => Guanosine. Guanosine 3'-phosphate + H2O <=> Guanosine + Orthophosphate (R02148, EC 3.1.3.6). Catalysed by 2',3'-cyclic-nucleotide 2'-phosphodiesterase / 3'-nucleotidase: cpdB; 5'/3'-nucleotidase: surE.
* Sulfate => Adenylyl sulfate. ATP + Sulfate <=> Diphosphate + Adenylyl sulfate (R00529, EC 2.7.7.4). Catalysed by sulfate adenylyltransferase subunit 1: cysN (MTO69_12155); sulfate adenylyltransferase subunit 2: cysD (MTO69_12160).
* Adenylyl sulfate => 3'-Phosphoadenylyl sulfate. ATP + Adenylyl sulfate <=> ADP + 3'-Phosphoadenylyl sulfate (R00509, EC 2.7.1.25). Catalysed by adenylylsulfate kinase: cysC (MTO69_12145).

## Compounds on the reference map, across all species
ATP; ADP; CO2; Ammonia; AMP; GDP; Glycine; DNA; GTP; RNA; Glyoxylate; 3'-Phosphoadenylyl sulfate; Adenosine 3',5'-bisphosphate; Sulfate; L-Glutamine; ITP; Urea; IDP; D-Ribose 5-phosphate; 5-Phospho-alpha-D-ribose 1-diphosphate; IMP; dATP; GMP; Adenine; Carbamoyl phosphate; dADP; Oxalate; Adenosine; Adenylyl sulfate; Guanine; Hypoxanthine; dGTP; HCO3-; Inosine; ADP-ribose; Deoxyguanosine; dAMP; dGDP; dGMP; Urate; Xanthine; Guanosine; Allantoate; Deoxyadenosine; 3',5'-Cyclic AMP; (S)-Ureidoglycolate; alpha-D-Ribose 1-phosphate; Xanthosine 5'-phosphate; XTP; Oxalureate; 3',5'-Cyclic GMP; Guanosine 3',5'-bis(diphosphate); P1,P4-Bis(5'-adenosyl)tetraphosphate; P1,P4-Bis(5'-guanosyl) tetraphosphate; dIDP; dITP; 3'-AMP; Oxamate; Xanthosine; (S)-Ureidoglycine; (R)(-)-Allantoin; (S)-Allantoin; 2',3'-Cyclic AMP; N-Formiminoglycine; 5-Phosphoribosylamine; Aminoimidazole ribotide; Adenosine tetraphosphate; Inosine 5'-tetraphosphate; N6-(1,2-Dicarboxyethyl)-AMP; 5'-Phosphoribosylglycinamide; 5-Amino-4-imidazolecarboxyamide; 5'-Phosphoribosyl-N-formylglycinamide; P1,P4-Bis(5'-xanthosyl) tetraphosphate; Guanosine 3'-diphosphate 5'-triphosphate; 2-(Formamido)-N1-(5'-phosphoribosyl)acetamidine; 1-(5'-Phosphoribosyl)-5-amino-4-imidazolecarboxamide; 1-(5'-Phosphoribosyl)-5-formamido-4-imidazolecarboxamide; 1-(5-Phospho-D-ribosyl)-5-amino-4-imidazolecarboxylate; 1-(5'-Phosphoribosyl)-5-amino-4-(N-succinocarboxamide)-imidazole; 5-Aminoimidazole; Deoxyinosine; Urate-3-ribonucleoside; 5-Ureido-4-imidazole carboxylate; 5-Amino-4-imidazole carboxylate; Acetyl adenylate; Guanosine 3'-phosphate; 2',3'-Cyclic GMP; Imidazolone; 2'-Deoxyinosine 5'-phosphate; P1,P3-Bis(5'-adenosyl) triphosphate; 5'-Benzoylphosphoadenosine; 5'-Butyrylphosphoinosine; 5-Hydroxyisourate; 5-Hydroxy-2-oxo-4-ureido-2,5-dihydro-1H-imidazole-5-carboxylate; 5-Carboxyamino-1-(5-phospho-D-ribosyl)imidazole; N6-Succino-2-amino-2'-deoxyadenylate; dZMP; dZDP; dZTP; 8-Hydroxyadenine; 2,8-Dihydroxyadenine

The pathway described above: Purine metabolism - Vibrio sinaloensis
KEGG pathway vsi00230
Class: Metabolism > Nucleotide metabolism

## Modules complete in this genome
* De novo purine biosynthesis, PRPP + glutamine => IMP (M00048)
* Adenine ribonucleotide biosynthesis, IMP => ADP,ATP (M00049)
* Guanine ribonucleotide biosynthesis, IMP => GDP,GTP (M00050)
* Deoxyribonucleotide biosynthesis, ADP/GDP/CDP/UDP => dATP/dGTP/dCTP/dUTP (M00053)
* PRPP biosynthesis, ribose-5P => PRPP (M00005)
* Guanine ribonucleotide degradation, GMP => Urate (M00959)
* Adenine ribonucleotide degradation, AMP => Urate (M00958)

## Related pathways
* Pentose phosphate pathway; Arginine biosynthesis; Alanine, aspartate and glutamate metabolism; Glycine, serine and threonine metabolism; Histidine metabolism; Glyoxylate and dicarboxylate metabolism; Thiamine metabolism; Riboflavin metabolism; Folate biosynthesis
